Mycolicibacterium sp. 46.1-1 (Dengtongchu/Genome-metabolic-model): Energy Metabolism
Organism: Mycolicibacterium sp.
4 reactions and 6 genes.
The model file names no subsystems; reactions are grouped by the subsystem or pathway that their identifiers have in BiGG, VMH, KEGG or MetaCyc, so a group may be only a fragment of its pathway.

1. Cytochrome-c oxidase (2 protons translocated) periplasm, EC 1.9.3.1
   2 Ferrocytochrome C [cytosol] + 4 H+ [cytosol] + 0.5 O2 [cytosol] -> 2 Ferricytochrome c [cytosol] + H2O [cytosol] + 2 H+ [periplasm]

2. Menaquinone cytochrome oxidoreductase (periplasmic) 3 proton translocated / 2e-
   2 Ferricytochrome c [cytosol] + H+ [cytosol] + Menaquinol 8 [cytosol] -> 2 Ferrocytochrome C [cytosol] + 3 H+ [periplasm] + Menaquinone 8 [cytosol]
   Genes: NODE_3_length_455574_cov_64_963465_296 or NODE_4_length_441011_cov_45_197892_26

3. Menaquinone:FAD oxidoreductase
   FADH2 + Menaquinone 8 -> FAD + Menaquinol 8  (cytosol)
   Genes: NODE_10_length_189816_cov_58_594095_126

4. Hydrogenase (menaquinone8: 2 protons)
   Hydrogen [cytosol] + 2 H+ [cytosol] + Menaquinone 8 [cytosol] -> 2 H+ [extracellular space] + Menaquinol 8 [cytosol]
   Genes: NODE_5_length_384116_cov_53_306929_50 and NODE_5_length_384116_cov_53_306929_51 and NODE_7_length_251839_cov_47_709001_151